A KEGG organism pathway
Organism: Enterococcus devriesei (Prokaryotes > Bacteria > Bacilli > Enterococcus)
Derived from the reference map by orthology, which does not show that the pathway is active here.
Only part of this genome's gene assignments is listed here.

[Reaction sequence 1]
1) Pyruvate + Thiamin diphosphate => 2-(alpha-Hydroxyethyl)thiamine diphosphate. Pyruvate + Thiamin diphosphate <=> 2-(alpha-Hydroxyethyl)thiamine diphosphate + CO2 (R00014, EC 1.2.4.1). Catalysed by pyruvate dehydrogenase E1 component subunit alpha: pdhA (AAEO79_07080); pyruvate dehydrogenase E1 component subunit beta: AAEO79_07075.
2) 2-(alpha-Hydroxyethyl)thiamine diphosphate + Enzyme N6-(lipoyl)lysine <=> [Dihydrolipoyllysine-residue acetyltransferase] S-acetyldihydrolipoyllysine + Thiamin diphosphate (R03270, EC 1.2.4.1). Catalysed by pyruvate dehydrogenase E1 component subunit alpha: pdhA; pyruvate dehydrogenase E1 component subunit beta: AAEO79_07075.
3) [Dihydrolipoyllysine-residue acetyltransferase] S-acetyldihydrolipoyllysine <=> Acetyl-CoA + Enzyme N6-(dihydrolipoyl)lysine. Acetyl-CoA + Enzyme N6-(dihydrolipoyl)lysine <=> CoA + [Dihydrolipoyllysine-residue acetyltransferase] S-acetyldihydrolipoyllysine (R02569, EC 2.3.1.12). Catalysed by pyruvate dehydrogenase E2 component (dihydrolipoyllysine-residue acetyltransferase): AAEO79_00330, AAEO79_07070.
* Alternative to steps 1-3: Pyruvate => Acetyl-CoA. Pyruvate + CoA + NAD+ <=> Acetyl-CoA + CO2 + NADH + H+ (R00209, EC 1.2.1.104). Catalysed by pyruvate dehydrogenase E1 component subunit alpha: pdhA; pyruvate dehydrogenase E1 component subunit beta: AAEO79_07075; dihydrolipoyl dehydrogenase: lpdA (AAEO79_00335), lpdA (AAEO79_07065); pyruvate dehydrogenase E2 component (dihydrolipoyllysine-residue acetyltransferase): AAEO79_00330, AAEO79_07070. Alternatively: 2 Reduced ferredoxin + Acetyl-CoA + CO2 + 2 H+ <=> 2 Oxidized ferredoxin + Pyruvate + CoA (R01196, EC 1.2.7.1). Catalysed by pyruvate-ferredoxin/flavodoxin oxidoreductase: nifJ (AAEO79_06960), nifJ (AAEO79_07480). Alternatively: Pyruvate + CoA + Oxidized flavodoxin <=> Acetyl-CoA + CO2 + Reduced flavodoxin (R10866, EC 1.2.8.1). Catalysed by pyruvate-ferredoxin/flavodoxin oxidoreductase: nifJ.
4) Enzyme N6-(dihydrolipoyl)lysine <=> Enzyme N6-(lipoyl)lysine. Enzyme N6-(dihydrolipoyl)lysine + NAD+ <=> Enzyme N6-(lipoyl)lysine + NADH + H+ (R07618, EC 1.8.1.4). Catalysed by dihydrolipoyl dehydrogenase: lpdA.

[Reaction sequence 2]
1) Acetyl-CoA <=> Acetyl phosphate. Acetyl-CoA + Orthophosphate <=> CoA + Acetyl phosphate (R00230, EC 2.3.1.8). Catalysed by phosphate acetyltransferase: pta (AAEO79_04145).
2) Acetyl phosphate <=> Acetate. ATP + Acetate <=> ADP + Acetyl phosphate (R00315, EC 2.7.2.1). Catalysed by acetate kinase: AAEO79_03690.

[Further reactions]
* Pyruvate <=> Phosphoenolpyruvate. ATP + Pyruvate + Orthophosphate <=> AMP + Phosphoenolpyruvate + Diphosphate (R00206, EC 2.7.9.1). Catalysed by pyruvate, orthophosphate dikinase: ppdK (AAEO79_16275).
* Phosphoenolpyruvate => Pyruvate. ATP + Pyruvate <=> ADP + Phosphoenolpyruvate (R00200, EC 2.7.1.40). Catalysed by pyruvate kinase: pyk (AAEO79_07700).
* Pyruvate => Acetyl phosphate. Pyruvate + Orthophosphate + Oxygen <=> Acetyl phosphate + Hydrogen peroxide + CO2 (R00207, EC 1.2.3.3). Catalysed by pyruvate oxidase: spxB (AAEO79_00100).
* Acetyl phosphate => Acetate. Acetyl phosphate + H2O <=> Acetate + Orthophosphate (R00317, EC 3.6.1.7). Catalysed by acylphosphatase: AAEO79_03415.
* Acetyl-CoA + Formate <=> Pyruvate. Acetyl-CoA + Formate <=> CoA + Pyruvate (R00212, EC 2.3.1.54). Catalysed by formate C-acetyltransferase: pflB (AAEO79_02005), pflB (AAEO79_05440), pflB (AAEO79_09415).
* (S)-Malate <=> Pyruvate. (S)-Malate + NAD+ <=> Pyruvate + CO2 + NADH + H+ (R00214, EC 1.1.1.38). Catalysed by malate dehydrogenase (oxaloacetate-decarboxylating): AAEO79_11190, AAEO79_16240.
* Pyruvate => Oxaloacetate. ATP + Pyruvate + HCO3- <=> ADP + Orthophosphate + Oxaloacetate (R00344, EC 6.4.1.1). Catalysed by pyruvate carboxylase: AAEO79_07030.
* Acetyl-CoA => Malonyl-CoA. ATP + Acetyl-CoA + HCO3- <=> ADP + Orthophosphate + Malonyl-CoA (R00742, EC 6.4.1.2). Catalysed by acetyl-CoA carboxylase, biotin carboxylase subunit: AAEO79_08590; acetyl-CoA carboxylase carboxyl transferase subunit alpha: AAEO79_08580; acetyl-CoA carboxylase carboxyl transferase subunit beta: accD (AAEO79_08585); acetyl-CoA carboxylase biotin carboxyl carrier protein: accB (AAEO79_08600).
* Acetyl-CoA => alpha-Isopropylmalate. alpha-Isopropylmalate + CoA <=> Acetyl-CoA + 3-Methyl-2-oxobutanoic acid + H2O (R01213, EC 2.3.3.13). Catalysed by 2-isopropylmalate synthase: AAEO79_09925.
* Oxaloacetate <=> Phosphoenolpyruvate. ATP + Oxaloacetate <=> ADP + Phosphoenolpyruvate + CO2 (R00341, EC 4.1.1.49). Catalysed by phosphoenolpyruvate carboxykinase (ATP): AAEO79_06685.
* Phosphoenolpyruvate => Pyruvate. Nucleoside triphosphate + Pyruvate <=> NDP + Phosphoenolpyruvate (R02320, EC 2.7.1.40). Catalysed by pyruvate kinase: pyk.
* Oxaloacetate => Pyruvate. Oxaloacetate + 2 Sodium cation <=> Pyruvate + CO2 + 2 Sodium cation (R12212, EC 7.2.4.2). Catalysed by oxaloacetate decarboxylase (Na+ extruding) subunit alpha: AAEO79_00485; carboxybiotin decarboxylase: AAEO79_00500.
* (S)-Malate <=> Fumarate. (S)-Malate <=> Fumarate + H2O (R01082, EC 4.2.1.2). Catalysed by fumarate hydratase, class II: fumC (AAEO79_11195).
* (S)-Malate => (S)-Lactate. (S)-Malate <=> (S)-Lactate + CO2 (R11074, EC 4.1.1.101). Catalysed by malolactic enzyme: AAEO79_00080, AAEO79_15155.
* (S)-Lactate <=> Pyruvate. (S)-Lactate + NAD+ <=> Pyruvate + NADH + H+ (R00703, EC 1.1.1.27). Catalysed by L-lactate dehydrogenase: AAEO79_04100, AAEO79_09420, AAEO79_11665.
* Acetaldehyde <=> Acetyl-CoA. Acetaldehyde + CoA + NAD+ <=> Acetyl-CoA + NADH + H+ (R00228, EC 1.2.1.10). Catalysed by acetaldehyde dehydrogenase / alcohol dehydrogenase: adhE (AAEO79_01155), adhE (AAEO79_01170).
* Ethanol <=> Acetaldehyde. Ethanol + NAD+ <=> Acetaldehyde + NADH + H+ (R00754, EC 1.1.1.1). Catalysed by acetaldehyde dehydrogenase / alcohol dehydrogenase: adhE.
* (R)-S-Lactoylglutathione => (R)-Lactate. (R)-S-Lactoylglutathione + H2O <=> Glutathione + (R)-Lactate (R01736, EC 3.1.2.6). Catalysed by hydroxyacylglutathione hydrolase: AAEO79_06935.
* Methylglyoxal <=> (S)-Lactaldehyde. (S)-Lactaldehyde + NADP+ <=> Methylglyoxal + NADPH + H+ (R02260, EC 1.1.1.283). Catalysed by methylglyoxal/glyoxal reductase: AAEO79_04695, AAEO79_12390.
* (R)-S-Lactoylglutathione <=> Methylglyoxal. (R)-S-Lactoylglutathione <=> Glutathione + Methylglyoxal (R02530, EC 4.4.1.5). Catalysed by lactoylglutathione lyase: AAEO79_04760, AAEO79_06395, AAEO79_07310.

The pathway described above: Pyruvate metabolism - Enterococcus devriesei
KEGG pathway ede00620
Class: Metabolism > Carbohydrate metabolism

[Modules complete in this genome]
* Phosphate acetyltransferase-acetate kinase pathway, acetyl-CoA => acetate (M00579)
* Pyruvate oxidation, pyruvate => acetyl-CoA (M00307)
